Urea degradation in Streptomyces fulvorobeus

Class: Nitrogen metabolism. Proteins placed by automatic annotation (unreviewed entries).

Sub-pathway: CO(2) and NH(3) from urea (urease route)
Step 1 of 1: urease (EC 3.5.1.5). Genes: ureC1 (Sfulv_06010, A0A7J0BZU4), ureB (Sfulv_06030, A0A7J0BZW7), ureA (Sfulv_06040, A0A7J0C1H8), ureC2 (Sfulv_43910, A0A7J0CAL1), ureAB (Sfulv_43900, A0A7J0CAP7)
  urea + 2 H2O + H(+) = hydrogencarbonate + 2 NH4(+) [RHEA:20557]
